One subsystem of EMBL GEMs Methylotenera mobilis JLW8, a genome-scale metabolic model of Methylotenera mobilis JLW8: 18 reactions and 16 genes.
The model file names no subsystems; reactions are grouped by the subsystem or pathway that their identifiers have in BiGG, VMH, KEGG or MetaCyc, so a group may be only a fragment of its pathway.

1. 4-aminobutyrate transaminase, EC 2.6.1.19
   4-Aminobutanoate + 2-Oxoglutarate → L-Glutamate + Succinic semialdehyde  (cytosol)
   Genes: WP_015832311.1

2. N-acetylglutamate synthase, EC 2.3.1.1
   Acetyl-CoA + L-Glutamate → N-Acetyl-L-glutamate + CoA + H+  (cytosol)
   Genes: WP_015831459.1 or WP_015832924.1

3. Acetylglutamate kinase, EC 2.7.2.8
   N-Acetyl-L-glutamate + ATP → N-Acetyl-L-glutamyl 5-phosphate + ADP  (cytosol)
   Genes: WP_015832926.1

4. N-acetyl-g-glutamyl-phosphate reductase, EC 1.2.1.38
   N-Acetyl-L-glutamate 5-semialdehyde + NADP+ + Phosphate ⇌ N-Acetyl-L-glutamyl 5-phosphate + H+ + NADPH  (cytosol)
   Genes: WP_041928508.1

5. Acetylornithine transaminase, EC 2.6.1.11
   N2-Acetyl-L-ornithine + 2-Oxoglutarate ⇌ N-Acetyl-L-glutamate 5-semialdehyde + L-Glutamate  (cytosol)
   Genes: WP_015832311.1

6. N-acetylornithine deacetylase
   N-Acetyl-L-glutamate 5-semialdehyde + H2O → Acetate + L-Glutamate 5-semialdehyde  (cytosol)

7. L-glutamate 5-semialdehyde dehydratase (spontaneous)
   L-Glutamate 5-semialdehyde → 1-Pyrroline-5-carboxylate + H+ + H2O  (cytosol)
   Genes: none (spontaneous)

8. Pyrroline-5-carboxylate reductase, EC 1.5.1.2
   1-Pyrroline-5-carboxylate + 2 H+ + NADPH → NADP+ + L-Proline  (cytosol)
   Genes: WP_015831577.1

9. Glutamate 5-kinase, EC 2.7.2.11
   ATP + L-Glutamate → ADP + L-Glutamate 5-phosphate  (cytosol)
   Genes: WP_015831471.1

10. Glutamate-5-semialdehyde dehydrogenase, EC 1.2.1.41
   L-Glutamate 5-phosphate + H+ + NADPH → L-Glutamate 5-semialdehyde + NADP+ + Phosphate  (cytosol)
   Genes: WP_015831526.1

11. Aminopeptidase (pro-gly)
   H2O + L-Prolinylglycine → Glycine + L-Proline  (cytosol)
   Genes: WP_015832633.1 or WP_015833142.1

12. Carbamoyl-phosphate synthase (glutamine-hydrolysing), EC 6.3.5.5
   2 ATP + L-Glutamine + H2O + Bicarbonate → 2 ADP + Carbamoyl phosphate + L-Glutamate + 2 H+ + Phosphate  (cytosol)
   Genes: WP_015832644.1 or WP_015832645.1 or (WP_015832644.1 and WP_015832645.1)

13. Ornithine carbamoyltransferase, EC 2.1.3.3
   Carbamoyl phosphate + Ornithine ⇌ L-Citrulline + H+ + Phosphate  (cytosol)
   Genes: WP_041928748.1

14. Argininosuccinate synthase, EC 6.3.4.5
   L-Aspartate + ATP + L-Citrulline → AMP + N(omega)-(L-Arginino)succinate + H+ + Diphosphate  (cytosol)
   Genes: WP_015832309.1

15. Argininosuccinate lyase, EC 4.3.2.1
   N(omega)-(L-Arginino)succinate ⇌ L-Arginine + Fumarate  (cytosol)
   Genes: WP_012777537.1

16. Arginine decarboxylase, EC 4.1.1.19
   L-Arginine + H+ → Agmatine + CO2  (cytosol)
   Genes: WP_015832468.1

17. Agmatinase, EC 3.5.3.11
   Agmatine + H2O → Putrescine + Urea  (cytosol)

18. Putrescine Transaminase, EC 2.6.1.82
   2-Oxoglutarate + Putrescine → 4-Aminobutanal + L-Glutamate  (cytosol)

Genes: WP_015832311.1, WP_015832926.1, WP_015831459.1, WP_015832924.1, WP_041928508.1, WP_015832633.1, WP_015833142.1, WP_015832468.1, WP_012777537.1, WP_015832309.1, WP_015832644.1, WP_015832645.1, WP_015831526.1, WP_015831471.1, WP_041928748.1, WP_015831577.1

Subsystem: Arginine and proline metabolism